Organism: Pseudoxanthomonas broegbernensis. Proteins placed by automatic annotation (unreviewed entries).

Sub-pathway: GMP from XMP (L-Gln route)
Step 1 of 1: GMP synthase (glutamine-hydrolyzing) (EC 6.3.5.2). Genes: guaA (B1992_00245, A0A7V8GQH1)
  XMP + L-glutamine + ATP + H2O = GMP + L-glutamate + AMP + diphosphate + 2 H(+) [RHEA:11680]

Pathway: GMP biosynthesis (purine metabolism) in Pseudoxanthomonas broegbernensis.
